L-methionine biosynthesis via de novo pathway in Thermohalobacter berrensis

Class: Amino-acid biosynthesis. Proteins placed by automatic annotation (unreviewed entries).

Sub-pathway: L-homoserine from L-aspartate
Step 1 of 3: aspartate kinase (EC 2.7.2.4). Genes: BET03_08330 (A0A419T8W1), BET03_01260 (A0A419TAH7)
  L-aspartate + ATP = 4-phospho-L-aspartate + ADP [RHEA:23776]
Step 2 of 3: aspartate-semialdehyde dehydrogenase (EC 1.2.1.11). Genes: asd (BET03_10995, A0A419T4Q7)
  L-aspartate 4-semialdehyde + phosphate + NADP(+) = 4-phospho-L-aspartate + NADPH + H(+) [RHEA:24284]
Step 3 of 3: homoserine dehydrogenase (EC 1.1.1.3). Genes: BET03_11920 (A0A419T2N0)
  L-homoserine + NADP(+) = L-aspartate 4-semialdehyde + NADPH + H(+) [RHEA:15761]

Sub-pathway: L-methionine from L-homocysteine (MetH route)
Step 1 of 1: methionine synthase (EC 2.1.1.13). Genes: BET03_07775 (A0A419T9M5)
  (6S)-5-methyl-5,6,7,8-tetrahydrofolate + L-homocysteine = (6S)-5,6,7,8-tetrahydrofolate + L-methionine [RHEA:11172]
